Organism: Brassica oleracea

Inferred computationally, by protein orthology, from the curated rice pathway; names of forms and residue numbers follow that pathway's proteins.

Steps:

Step 1: glutamate synthase (NADPH)
Equation: L-Gln + 2OG + NADPH + H+ → 2 L-Glu + NADP+
Location: plastid stroma
Enzyme or catalyst: glutamate synthase (NADPH) [cytosol], glutamate synthase (NADPH) activity (EC 1.4.1.13)
Where:
  L-Gln = L-glutamine zwitterion
  2OG = 2-oxoglutarate(2-)
  L-Glu = L-glutamate(1-)
  glutamate synthase (NADPH) = any of LOC106331480, Bo3g066150

Genes (2): Bo3g066150, LOC106331480

Name of the pathway: Glutamate biosynthesis I
Plant Reactome R-BOL-1119596; GO: L-glutamate biosynthetic process (GO:0097054)

Part of: Amino acid biosynthesis